# Ipo9
Organism: Mus musculus (translated from human by orthology)
Evidence: text mining, prediction, high-throughput screens or automatic expansion of pathway diagrams; not curated as such by hand
Identifier: E9QKZ2

Text-mined or predicted regulation:
- Transcription factors without a cited paper, each regulates transcription of Ipo9: Cebpa, E2f4, Egr1, Ets1, Fos, Gata2, Hnf4a, Sox2, Spi1, Stat1, Tfap2c [PAZAR, DoRothEA confidence D]; Ctcf [ENCODE-proximal, PAZAR, DoRothEA confidence D]